Phosphatidylinositol signaling system in Saccharomyces cerevisiae S288C (part 3 of 4)
Subsystem of ecMitoYeast_batch_w_carriers (mitoYeast-GEM), a genome-scale metabolic model of Saccharomyces cerevisiae S288C. It holds 400 reactions and 23 genes.

reaction | equation | compartment | EC | gene rule | PMID
arm_r_2825: phosphatidylinositol 4-kinase (1-16:1, 2-18:1), cell envelope (arm) | ATP + 1-phosphatidyl-1D-myo-inositol (1-16:1, 2-18:1) -> pmet_r_2825 | cell envelope | - | LSB6 [YJL100W] or STT4 [YLR305C] | -
r_2825No1: phosphatidylinositol 4-kinase (1-16:1, 2-18:1), cell envelope (No1) | 0.00010028 holo_prot_P42951 [cytoplasm] + pmet_r_2825 [cell envelope] -> H+ [cell envelope] + ADP [cell envelope] + 1-phosphatidyl-1D-myo-inositol 4-phosphate (1-16:1, 2-18:1) [cell envelope] | several | - | LSB6 [YJL100W] | -
r_2873No1: PI 4-P 5-kinase (1-16:1, 2-18:1), cell envelope (No1) | ATP [cell envelope] + 1-phosphatidyl-1D-myo-inositol 4-phosphate (1-16:1, 2-18:1) [cell envelope] + 0.00015525 holo_prot_P38994 [cytoplasm] -> H+ [cell envelope] + ADP [cell envelope] + 1-phosphatidyl-1D-myo-inositol 4,5-bisphosphate (1-16:1, 2-18:1) [cell envelope] | several | - | MSS4 [YDR208W] | -
arm_r_3197: PI 4,5-P2 phosphatase (1-16:1, 2-18:1), cell envelope (arm) | 1-phosphatidyl-1D-myo-inositol 4,5-bisphosphate (1-16:1, 2-18:1) + H2O -> pmet_r_3197 | cell envelope | - | INP51 [YIL002C] or INP52 [YNL106C] or INP53 [YOR109W] | -
r_3197No1: PI 4,5-P2 phosphatase (1-16:1, 2-18:1), cell envelope (No1) | 2.5253e-05 holo_prot_P40559 [cytoplasm] + pmet_r_3197 [cell envelope] -> 1-phosphatidyl-1D-myo-inositol 4-phosphate (1-16:1, 2-18:1) [cell envelope] + phosphate [cell envelope] | several | - | INP51 [YIL002C] | -
arm_r_3149: PI 4-P phosphatase (1-16:1, 2-18:1), cell envelope (arm) | 1-phosphatidyl-1D-myo-inositol 4-phosphate (1-16:1, 2-18:1) + H2O -> pmet_r_3149 | cell envelope | - | INP52 [YNL106C] or INP53 [YOR109W] | -
r_3149No1: PI 4-P phosphatase (1-16:1, 2-18:1), cell envelope (No1) | 2.5253e-05 holo_prot_P50942 [cytoplasm] + pmet_r_3149 [cell envelope] -> 1-phosphatidyl-1D-myo-inositol (1-16:1, 2-18:1) [cell envelope] + phosphate [cell envelope] | several | - | INP52 [YNL106C] | -
r_3149No2: PI 4-P phosphatase (1-16:1, 2-18:1), cell envelope (No2) | 2.5253e-05 holo_prot_Q12271 [cytoplasm] + pmet_r_3149 [cell envelope] -> 1-phosphatidyl-1D-myo-inositol (1-16:1, 2-18:1) [cell envelope] + phosphate [cell envelope] | several | - | INP53 [YOR109W] | -
r_3197No2: PI 4,5-P2 phosphatase (1-16:1, 2-18:1), cell envelope (No2) | 2.5253e-05 holo_prot_P50942 [cytoplasm] + pmet_r_3197 [cell envelope] -> 1-phosphatidyl-1D-myo-inositol 4-phosphate (1-16:1, 2-18:1) [cell envelope] + phosphate [cell envelope] | several | - | INP52 [YNL106C] | -
r_3197No3: PI 4,5-P2 phosphatase (1-16:1, 2-18:1), cell envelope (No3) | 2.5253e-05 holo_prot_Q12271 [cytoplasm] + pmet_r_3197 [cell envelope] -> 1-phosphatidyl-1D-myo-inositol 4-phosphate (1-16:1, 2-18:1) [cell envelope] + phosphate [cell envelope] | several | - | INP53 [YOR109W] | -
r_2825No2: phosphatidylinositol 4-kinase (1-16:1, 2-18:1), cell envelope (No2) | 0.00010028 holo_prot_P37297 [cytoplasm] + pmet_r_2825 [cell envelope] -> H+ [cell envelope] + ADP [cell envelope] + 1-phosphatidyl-1D-myo-inositol 4-phosphate (1-16:1, 2-18:1) [cell envelope] | several | - | STT4 [YLR305C] | -
r_3117No2: PI 3-P phosphatase (1-16:1, 2-18:1), cell envelope (No2) | 2.5253e-05 holo_prot_Q12271 [cytoplasm] + pmet_r_3117 [cell envelope] -> 1-phosphatidyl-1D-myo-inositol (1-16:1, 2-18:1) [cell envelope] + phosphate [cell envelope] | several | - | INP53 [YOR109W] | -
r_3181No2: PI 3,5-P2 phosphatase (1-16:1, 2-18:1), cell envelope (No2) | 2.5253e-05 holo_prot_Q12271 [cytoplasm] + pmet_r_3181 [cell envelope] -> phosphate [cell envelope] + 1-phosphatidyl-1D-myo-inositol 3-phosphate (1-16:1, 2-18:1) [cell envelope] | several | - | INP53 [YOR109W] | -
arm_r_3182: PI 3,5-P2 phosphatase (1-18:0, 2-18:1), cell envelope (arm) | H2O + 1-phosphatidyl-1D-myo-inositol 3,5-bisphosphate (1-18:0, 2-18:1) -> pmet_r_3182 | cell envelope | - | INP52 [YNL106C] or INP53 [YOR109W] | -
r_3182No1: PI 3,5-P2 phosphatase (1-18:0, 2-18:1), cell envelope (No1) | 2.5253e-05 holo_prot_P50942 [cytoplasm] + pmet_r_3182 [cell envelope] -> phosphate [cell envelope] + 1-phosphatidyl-1D-myo-inositol 3-phosphate (1-18:0, 2-18:1) [cell envelope] | several | - | INP52 [YNL106C] | -
arm_r_3118: PI 3-P phosphatase (1-18:0, 2-18:1), cell envelope (arm) | H2O + 1-phosphatidyl-1D-myo-inositol 3-phosphate (1-18:0, 2-18:1) -> pmet_r_3118 | cell envelope | - | INP52 [YNL106C] or INP53 [YOR109W] | -
r_3118No1: PI 3-P phosphatase (1-18:0, 2-18:1), cell envelope (No1) | 2.5253e-05 holo_prot_P50942 [cytoplasm] + pmet_r_3118 [cell envelope] -> 1-phosphatidyl-1D-myo-inositol (1-18:0, 2-18:1) [cell envelope] + phosphate [cell envelope] | several | - | INP52 [YNL106C] | -
arm_r_2826: phosphatidylinositol 4-kinase (1-18:0, 2-18:1), cell envelope (arm) | ATP + 1-phosphatidyl-1D-myo-inositol (1-18:0, 2-18:1) -> pmet_r_2826 | cell envelope | - | LSB6 [YJL100W] or STT4 [YLR305C] | -
r_2826No1: phosphatidylinositol 4-kinase (1-18:0, 2-18:1), cell envelope (No1) | 0.00010028 holo_prot_P42951 [cytoplasm] + pmet_r_2826 [cell envelope] -> H+ [cell envelope] + ADP [cell envelope] + 1-phosphatidyl-1D-myo-inositol 4-phosphate (1-18:0, 2-18:1) [cell envelope] | several | - | LSB6 [YJL100W] | -
r_2874No1: PI 4-P 5-kinase (1-18:0, 2-18:1), cell envelope (No1) | ATP [cell envelope] + 1-phosphatidyl-1D-myo-inositol 4-phosphate (1-18:0, 2-18:1) [cell envelope] + 0.00015525 holo_prot_P38994 [cytoplasm] -> H+ [cell envelope] + ADP [cell envelope] + 1-phosphatidyl-1D-myo-inositol 4,5-bisphosphate (1-18:0, 2-18:1) [cell envelope] | several | - | MSS4 [YDR208W] | -
arm_r_3198: PI 4,5-P2 phosphatase (1-18:0, 2-18:1), cell envelope (arm) | 1-phosphatidyl-1D-myo-inositol 4,5-bisphosphate (1-18:0, 2-18:1) + H2O -> pmet_r_3198 | cell envelope | - | INP51 [YIL002C] or INP52 [YNL106C] or INP53 [YOR109W] | -
r_3198No1: PI 4,5-P2 phosphatase (1-18:0, 2-18:1), cell envelope (No1) | 2.5253e-05 holo_prot_P40559 [cytoplasm] + pmet_r_3198 [cell envelope] -> 1-phosphatidyl-1D-myo-inositol 4-phosphate (1-18:0, 2-18:1) [cell envelope] + phosphate [cell envelope] | several | - | INP51 [YIL002C] | -
arm_r_3150: PI 4-P phosphatase (1-18:0, 2-18:1), cell envelope (arm) | 1-phosphatidyl-1D-myo-inositol 4-phosphate (1-18:0, 2-18:1) + H2O -> pmet_r_3150 | cell envelope | - | INP52 [YNL106C] or INP53 [YOR109W] | -
r_3150No1: PI 4-P phosphatase (1-18:0, 2-18:1), cell envelope (No1) | 2.5253e-05 holo_prot_P50942 [cytoplasm] + pmet_r_3150 [cell envelope] -> 1-phosphatidyl-1D-myo-inositol (1-18:0, 2-18:1) [cell envelope] + phosphate [cell envelope] | several | - | INP52 [YNL106C] | -
r_3150No2: PI 4-P phosphatase (1-18:0, 2-18:1), cell envelope (No2) | 2.5253e-05 holo_prot_Q12271 [cytoplasm] + pmet_r_3150 [cell envelope] -> 1-phosphatidyl-1D-myo-inositol (1-18:0, 2-18:1) [cell envelope] + phosphate [cell envelope] | several | - | INP53 [YOR109W] | -
r_3198No2: PI 4,5-P2 phosphatase (1-18:0, 2-18:1), cell envelope (No2) | 2.5253e-05 holo_prot_P50942 [cytoplasm] + pmet_r_3198 [cell envelope] -> 1-phosphatidyl-1D-myo-inositol 4-phosphate (1-18:0, 2-18:1) [cell envelope] + phosphate [cell envelope] | several | - | INP52 [YNL106C] | -
r_3198No3: PI 4,5-P2 phosphatase (1-18:0, 2-18:1), cell envelope (No3) | 2.5253e-05 holo_prot_Q12271 [cytoplasm] + pmet_r_3198 [cell envelope] -> 1-phosphatidyl-1D-myo-inositol 4-phosphate (1-18:0, 2-18:1) [cell envelope] + phosphate [cell envelope] | several | - | INP53 [YOR109W] | -
r_2826No2: phosphatidylinositol 4-kinase (1-18:0, 2-18:1), cell envelope (No2) | 0.00010028 holo_prot_P37297 [cytoplasm] + pmet_r_2826 [cell envelope] -> H+ [cell envelope] + ADP [cell envelope] + 1-phosphatidyl-1D-myo-inositol 4-phosphate (1-18:0, 2-18:1) [cell envelope] | several | - | STT4 [YLR305C] | -
r_3118No2: PI 3-P phosphatase (1-18:0, 2-18:1), cell envelope (No2) | 2.5253e-05 holo_prot_Q12271 [cytoplasm] + pmet_r_3118 [cell envelope] -> 1-phosphatidyl-1D-myo-inositol (1-18:0, 2-18:1) [cell envelope] + phosphate [cell envelope] | several | - | INP53 [YOR109W] | -
r_3182No2: PI 3,5-P2 phosphatase (1-18:0, 2-18:1), cell envelope (No2) | 2.5253e-05 holo_prot_Q12271 [cytoplasm] + pmet_r_3182 [cell envelope] -> phosphate [cell envelope] + 1-phosphatidyl-1D-myo-inositol 3-phosphate (1-18:0, 2-18:1) [cell envelope] | several | - | INP53 [YOR109W] | -
arm_r_3183: PI 3,5-P2 phosphatase (1-18:1, 2-18:1), cell envelope (arm) | H2O + 1-phosphatidyl-1D-myo-inositol 3,5-bisphosphate (1-18:1, 2-18:1) -> pmet_r_3183 | cell envelope | - | INP52 [YNL106C] or INP53 [YOR109W] | -
r_3183No1: PI 3,5-P2 phosphatase (1-18:1, 2-18:1), cell envelope (No1) | 2.5253e-05 holo_prot_P50942 [cytoplasm] + pmet_r_3183 [cell envelope] -> phosphate [cell envelope] + 1-phosphatidyl-1D-myo-inositol 3-phosphate (1-18:1, 2-18:1) [cell envelope] | several | - | INP52 [YNL106C] | -
arm_r_3119: PI 3-P phosphatase (1-18:1, 2-18:1), cell envelope (arm) | H2O + 1-phosphatidyl-1D-myo-inositol 3-phosphate (1-18:1, 2-18:1) -> pmet_r_3119 | cell envelope | - | INP52 [YNL106C] or INP53 [YOR109W] | -
r_3119No1: PI 3-P phosphatase (1-18:1, 2-18:1), cell envelope (No1) | 2.5253e-05 holo_prot_P50942 [cytoplasm] + pmet_r_3119 [cell envelope] -> 1-phosphatidyl-1D-myo-inositol (1-18:1, 2-18:1) [cell envelope] + phosphate [cell envelope] | several | - | INP52 [YNL106C] | -
arm_r_2827: phosphatidylinositol 4-kinase (1-18:1, 2-18:1), cell envelope (arm) | ATP + 1-phosphatidyl-1D-myo-inositol (1-18:1, 2-18:1) -> pmet_r_2827 | cell envelope | - | LSB6 [YJL100W] or STT4 [YLR305C] | -
r_2827No1: phosphatidylinositol 4-kinase (1-18:1, 2-18:1), cell envelope (No1) | 0.00010028 holo_prot_P42951 [cytoplasm] + pmet_r_2827 [cell envelope] -> H+ [cell envelope] + ADP [cell envelope] + 1-phosphatidyl-1D-myo-inositol 4-phosphate (1-18:1, 2-18:1) [cell envelope] | several | - | LSB6 [YJL100W] | -
r_2875No1: PI 4-P 5-kinase (1-18:1, 2-18:1), cell envelope (No1) | ATP [cell envelope] + 1-phosphatidyl-1D-myo-inositol 4-phosphate (1-18:1, 2-18:1) [cell envelope] + 0.00015525 holo_prot_P38994 [cytoplasm] -> H+ [cell envelope] + ADP [cell envelope] + 1-phosphatidyl-1D-myo-inositol 4,5-bisphosphate (1-18:1, 2-18:1) [cell envelope] | several | - | MSS4 [YDR208W] | -
arm_r_3199: PI 4,5-P2 phosphatase (1-18:1, 2-18:1), cell envelope (arm) | 1-phosphatidyl-1D-myo-inositol 4,5-bisphosphate (1-18:1, 2-18:1) + H2O -> pmet_r_3199 | cell envelope | - | INP51 [YIL002C] or INP52 [YNL106C] or INP53 [YOR109W] | -
r_3199No1: PI 4,5-P2 phosphatase (1-18:1, 2-18:1), cell envelope (No1) | 2.5253e-05 holo_prot_P40559 [cytoplasm] + pmet_r_3199 [cell envelope] -> 1-phosphatidyl-1D-myo-inositol 4-phosphate (1-18:1, 2-18:1) [cell envelope] + phosphate [cell envelope] | several | - | INP51 [YIL002C] | -
arm_r_3151: PI 4-P phosphatase (1-18:1, 2-18:1), cell envelope (arm) | 1-phosphatidyl-1D-myo-inositol 4-phosphate (1-18:1, 2-18:1) + H2O -> pmet_r_3151 | cell envelope | - | INP52 [YNL106C] or INP53 [YOR109W] | -
r_3151No1: PI 4-P phosphatase (1-18:1, 2-18:1), cell envelope (No1) | 2.5253e-05 holo_prot_P50942 [cytoplasm] + pmet_r_3151 [cell envelope] -> 1-phosphatidyl-1D-myo-inositol (1-18:1, 2-18:1) [cell envelope] + phosphate [cell envelope] | several | - | INP52 [YNL106C] | -
r_3151No2: PI 4-P phosphatase (1-18:1, 2-18:1), cell envelope (No2) | 2.5253e-05 holo_prot_Q12271 [cytoplasm] + pmet_r_3151 [cell envelope] -> 1-phosphatidyl-1D-myo-inositol (1-18:1, 2-18:1) [cell envelope] + phosphate [cell envelope] | several | - | INP53 [YOR109W] | -
r_3199No2: PI 4,5-P2 phosphatase (1-18:1, 2-18:1), cell envelope (No2) | 2.5253e-05 holo_prot_P50942 [cytoplasm] + pmet_r_3199 [cell envelope] -> 1-phosphatidyl-1D-myo-inositol 4-phosphate (1-18:1, 2-18:1) [cell envelope] + phosphate [cell envelope] | several | - | INP52 [YNL106C] | -
r_3199No3: PI 4,5-P2 phosphatase (1-18:1, 2-18:1), cell envelope (No3) | 2.5253e-05 holo_prot_Q12271 [cytoplasm] + pmet_r_3199 [cell envelope] -> 1-phosphatidyl-1D-myo-inositol 4-phosphate (1-18:1, 2-18:1) [cell envelope] + phosphate [cell envelope] | several | - | INP53 [YOR109W] | -
r_2827No2: phosphatidylinositol 4-kinase (1-18:1, 2-18:1), cell envelope (No2) | 0.00010028 holo_prot_P37297 [cytoplasm] + pmet_r_2827 [cell envelope] -> H+ [cell envelope] + ADP [cell envelope] + 1-phosphatidyl-1D-myo-inositol 4-phosphate (1-18:1, 2-18:1) [cell envelope] | several | - | STT4 [YLR305C] | -
r_3119No2: PI 3-P phosphatase (1-18:1, 2-18:1), cell envelope (No2) | 2.5253e-05 holo_prot_Q12271 [cytoplasm] + pmet_r_3119 [cell envelope] -> 1-phosphatidyl-1D-myo-inositol (1-18:1, 2-18:1) [cell envelope] + phosphate [cell envelope] | several | - | INP53 [YOR109W] | -
r_3183No2: PI 3,5-P2 phosphatase (1-18:1, 2-18:1), cell envelope (No2) | 2.5253e-05 holo_prot_Q12271 [cytoplasm] + pmet_r_3183 [cell envelope] -> phosphate [cell envelope] + 1-phosphatidyl-1D-myo-inositol 3-phosphate (1-18:1, 2-18:1) [cell envelope] | several | - | INP53 [YOR109W] | -
arm_r_3184: PI 3,5-P2 phosphatase (1-16:0, 2-16:1), cytoplasm (arm) | H2O + 1-phosphatidyl-1D-myo-inositol 3,5-bisphosphate (1-16:0, 2-16:1) -> pmet_r_3184 | cytoplasm | - | INP52 [YNL106C] or INP53 [YOR109W] | -
r_3184No1: PI 3,5-P2 phosphatase (1-16:0, 2-16:1), cytoplasm (No1) | 2.5253e-05 holo_prot_P50942 + pmet_r_3184 -> phosphate + 1-phosphatidyl-1D-myo-inositol 3-phosphate (1-16:0, 2-16:1) | cytoplasm | - | INP52 [YNL106C] | -
arm_r_3120: PI 3-P phosphatase (1-16:0, 2-16:1), cytoplasm (arm) | H2O + 1-phosphatidyl-1D-myo-inositol 3-phosphate (1-16:0, 2-16:1) -> pmet_r_3120 | cytoplasm | - | YMR1 [YJR110W] or INP52 [YNL106C] or INP53 [YOR109W] | -
r_3120No1: PI 3-P phosphatase (1-16:0, 2-16:1), cytoplasm (No1) | 3.3347e-07 holo_prot_P47147 + pmet_r_3120 -> phosphate + 1-phosphatidyl-1D-myo-inositol (1-16:0, 2-16:1) | cytoplasm | - | YMR1 [YJR110W] | -
r_3120No2: PI 3-P phosphatase (1-16:0, 2-16:1), cytoplasm (No2) | 2.5253e-05 holo_prot_P50942 + pmet_r_3120 -> phosphate + 1-phosphatidyl-1D-myo-inositol (1-16:0, 2-16:1) | cytoplasm | - | INP52 [YNL106C] | -
r_3120No3: PI 3-P phosphatase (1-16:0, 2-16:1), cytoplasm (No3) | 2.5253e-05 holo_prot_Q12271 + pmet_r_3120 -> phosphate + 1-phosphatidyl-1D-myo-inositol (1-16:0, 2-16:1) | cytoplasm | - | INP53 [YOR109W] | -
r_3184No2: PI 3,5-P2 phosphatase (1-16:0, 2-16:1), cytoplasm (No2) | 2.5253e-05 holo_prot_Q12271 + pmet_r_3184 -> phosphate + 1-phosphatidyl-1D-myo-inositol 3-phosphate (1-16:0, 2-16:1) | cytoplasm | - | INP53 [YOR109W] | -
arm_r_3185: PI 3,5-P2 phosphatase (1-16:1, 2-16:1), cytoplasm (arm) | H2O + 1-phosphatidyl-1D-myo-inositol 3,5-bisphosphate (1-16:1, 2-16:1) -> pmet_r_3185 | cytoplasm | - | INP52 [YNL106C] or INP53 [YOR109W] | -
r_3185No1: PI 3,5-P2 phosphatase (1-16:1, 2-16:1), cytoplasm (No1) | 2.5253e-05 holo_prot_P50942 + pmet_r_3185 -> phosphate + 1-phosphatidyl-1D-myo-inositol 3-phosphate (1-16:1, 2-16:1) | cytoplasm | - | INP52 [YNL106C] | -
arm_r_3121: PI 3-P phosphatase (1-16:1, 2-16:1), cytoplasm (arm) | H2O + 1-phosphatidyl-1D-myo-inositol 3-phosphate (1-16:1, 2-16:1) -> pmet_r_3121 | cytoplasm | - | YMR1 [YJR110W] or INP52 [YNL106C] or INP53 [YOR109W] | -
r_3121No1: PI 3-P phosphatase (1-16:1, 2-16:1), cytoplasm (No1) | 3.3347e-07 holo_prot_P47147 + pmet_r_3121 -> phosphate + 1-phosphatidyl-1D-myo-inositol (1-16:1, 2-16:1) | cytoplasm | - | YMR1 [YJR110W] | -
r_3121No2: PI 3-P phosphatase (1-16:1, 2-16:1), cytoplasm (No2) | 2.5253e-05 holo_prot_P50942 + pmet_r_3121 -> phosphate + 1-phosphatidyl-1D-myo-inositol (1-16:1, 2-16:1) | cytoplasm | - | INP52 [YNL106C] | -
r_3121No3: PI 3-P phosphatase (1-16:1, 2-16:1), cytoplasm (No3) | 2.5253e-05 holo_prot_Q12271 + pmet_r_3121 -> phosphate + 1-phosphatidyl-1D-myo-inositol (1-16:1, 2-16:1) | cytoplasm | - | INP53 [YOR109W] | -
r_3185No2: PI 3,5-P2 phosphatase (1-16:1, 2-16:1), cytoplasm (No2) | 2.5253e-05 holo_prot_Q12271 + pmet_r_3185 -> phosphate + 1-phosphatidyl-1D-myo-inositol 3-phosphate (1-16:1, 2-16:1) | cytoplasm | - | INP53 [YOR109W] | -
arm_r_3186: PI 3,5-P2 phosphatase (1-18:0, 2-16:1), cytoplasm (arm) | H2O + 1-phosphatidyl-1D-myo-inositol 3,5-bisphosphate (1-18:0, 2-16:1) -> pmet_r_3186 | cytoplasm | - | INP52 [YNL106C] or INP53 [YOR109W] | -
r_3186No1: PI 3,5-P2 phosphatase (1-18:0, 2-16:1), cytoplasm (No1) | 2.5253e-05 holo_prot_P50942 + pmet_r_3186 -> phosphate + 1-phosphatidyl-1D-myo-inositol 3-phosphate (1-18:0, 2-16:1) | cytoplasm | - | INP52 [YNL106C] | -
arm_r_3122: PI 3-P phosphatase (1-18:0, 2-16:1), cytoplasm (arm) | H2O + 1-phosphatidyl-1D-myo-inositol 3-phosphate (1-18:0, 2-16:1) -> pmet_r_3122 | cytoplasm | - | YMR1 [YJR110W] or INP52 [YNL106C] or INP53 [YOR109W] | -
r_3122No1: PI 3-P phosphatase (1-18:0, 2-16:1), cytoplasm (No1) | 3.3347e-07 holo_prot_P47147 + pmet_r_3122 -> phosphate + 1-phosphatidyl-1D-myo-inositol (1-18:0, 2-16:1) | cytoplasm | - | YMR1 [YJR110W] | -
r_3122No2: PI 3-P phosphatase (1-18:0, 2-16:1), cytoplasm (No2) | 2.5253e-05 holo_prot_P50942 + pmet_r_3122 -> phosphate + 1-phosphatidyl-1D-myo-inositol (1-18:0, 2-16:1) | cytoplasm | - | INP52 [YNL106C] | -
r_3122No3: PI 3-P phosphatase (1-18:0, 2-16:1), cytoplasm (No3) | 2.5253e-05 holo_prot_Q12271 + pmet_r_3122 -> phosphate + 1-phosphatidyl-1D-myo-inositol (1-18:0, 2-16:1) | cytoplasm | - | INP53 [YOR109W] | -
r_3186No2: PI 3,5-P2 phosphatase (1-18:0, 2-16:1), cytoplasm (No2) | 2.5253e-05 holo_prot_Q12271 + pmet_r_3186 -> phosphate + 1-phosphatidyl-1D-myo-inositol 3-phosphate (1-18:0, 2-16:1) | cytoplasm | - | INP53 [YOR109W] | -
arm_r_3187: PI 3,5-P2 phosphatase (1-18:1, 2-16:1), cytoplasm (arm) | H2O + 1-phosphatidyl-1D-myo-inositol 3,5-bisphosphate (1-18:1, 2-16:1) -> pmet_r_3187 | cytoplasm | - | INP52 [YNL106C] or INP53 [YOR109W] | -
r_3187No1: PI 3,5-P2 phosphatase (1-18:1, 2-16:1), cytoplasm (No1) | 2.5253e-05 holo_prot_P50942 + pmet_r_3187 -> phosphate + 1-phosphatidyl-1D-myo-inositol 3-phosphate (1-18:1, 2-16:1) | cytoplasm | - | INP52 [YNL106C] | -
arm_r_3123: PI 3-P phosphatase (1-18:1, 2-16:1), cytoplasm (arm) | H2O + 1-phosphatidyl-1D-myo-inositol 3-phosphate (1-18:1, 2-16:1) -> pmet_r_3123 | cytoplasm | - | YMR1 [YJR110W] or INP52 [YNL106C] or INP53 [YOR109W] | -
r_3123No1: PI 3-P phosphatase (1-18:1, 2-16:1), cytoplasm (No1) | 3.3347e-07 holo_prot_P47147 + pmet_r_3123 -> phosphate + 1-phosphatidyl-1D-myo-inositol (1-18:1, 2-16:1) | cytoplasm | - | YMR1 [YJR110W] | -
r_3123No2: PI 3-P phosphatase (1-18:1, 2-16:1), cytoplasm (No2) | 2.5253e-05 holo_prot_P50942 + pmet_r_3123 -> phosphate + 1-phosphatidyl-1D-myo-inositol (1-18:1, 2-16:1) | cytoplasm | - | INP52 [YNL106C] | -
r_3123No3: PI 3-P phosphatase (1-18:1, 2-16:1), cytoplasm (No3) | 2.5253e-05 holo_prot_Q12271 + pmet_r_3123 -> phosphate + 1-phosphatidyl-1D-myo-inositol (1-18:1, 2-16:1) | cytoplasm | - | INP53 [YOR109W] | -
r_3187No2: PI 3,5-P2 phosphatase (1-18:1, 2-16:1), cytoplasm (No2) | 2.5253e-05 holo_prot_Q12271 + pmet_r_3187 -> phosphate + 1-phosphatidyl-1D-myo-inositol 3-phosphate (1-18:1, 2-16:1) | cytoplasm | - | INP53 [YOR109W] | -
arm_r_3188: PI 3,5-P2 phosphatase (1-16:0, 2-18:1), cytoplasm (arm) | H2O + 1-phosphatidyl-1D-myo-inositol 3,5-bisphosphate (1-16:0, 2-18:1) -> pmet_r_3188 | cytoplasm | - | INP52 [YNL106C] or INP53 [YOR109W] | -
r_3188No1: PI 3,5-P2 phosphatase (1-16:0, 2-18:1), cytoplasm (No1) | 2.5253e-05 holo_prot_P50942 + pmet_r_3188 -> phosphate + 1-phosphatidyl-1D-myo-inositol 3-phosphate (1-16:0, 2-18:1) | cytoplasm | - | INP52 [YNL106C] | -
arm_r_3124: PI 3-P phosphatase (1-16:0, 2-18:1), cytoplasm (arm) | H2O + 1-phosphatidyl-1D-myo-inositol 3-phosphate (1-16:0, 2-18:1) -> pmet_r_3124 | cytoplasm | - | YMR1 [YJR110W] or INP52 [YNL106C] or INP53 [YOR109W] | -
r_3124No1: PI 3-P phosphatase (1-16:0, 2-18:1), cytoplasm (No1) | 3.3347e-07 holo_prot_P47147 + pmet_r_3124 -> phosphate + 1-phosphatidyl-1D-myo-inositol (1-16:0, 2-18:1) | cytoplasm | - | YMR1 [YJR110W] | -
r_3124No2: PI 3-P phosphatase (1-16:0, 2-18:1), cytoplasm (No2) | 2.5253e-05 holo_prot_P50942 + pmet_r_3124 -> phosphate + 1-phosphatidyl-1D-myo-inositol (1-16:0, 2-18:1) | cytoplasm | - | INP52 [YNL106C] | -
r_3124No3: PI 3-P phosphatase (1-16:0, 2-18:1), cytoplasm (No3) | 2.5253e-05 holo_prot_Q12271 + pmet_r_3124 -> phosphate + 1-phosphatidyl-1D-myo-inositol (1-16:0, 2-18:1) | cytoplasm | - | INP53 [YOR109W] | -
r_3188No2: PI 3,5-P2 phosphatase (1-16:0, 2-18:1), cytoplasm (No2) | 2.5253e-05 holo_prot_Q12271 + pmet_r_3188 -> phosphate + 1-phosphatidyl-1D-myo-inositol 3-phosphate (1-16:0, 2-18:1) | cytoplasm | - | INP53 [YOR109W] | -
arm_r_3189: PI 3,5-P2 phosphatase (1-16:1, 2-18:1), cytoplasm (arm) | H2O + 1-phosphatidyl-1D-myo-inositol 3,5-bisphosphate (1-16:1, 2-18:1) -> pmet_r_3189 | cytoplasm | - | INP52 [YNL106C] or INP53 [YOR109W] | -
r_3189No1: PI 3,5-P2 phosphatase (1-16:1, 2-18:1), cytoplasm (No1) | 2.5253e-05 holo_prot_P50942 + pmet_r_3189 -> phosphate + 1-phosphatidyl-1D-myo-inositol 3-phosphate (1-16:1, 2-18:1) | cytoplasm | - | INP52 [YNL106C] | -
arm_r_3125: PI 3-P phosphatase (1-16:1, 2-18:1), cytoplasm (arm) | H2O + 1-phosphatidyl-1D-myo-inositol 3-phosphate (1-16:1, 2-18:1) -> pmet_r_3125 | cytoplasm | - | YMR1 [YJR110W] or INP52 [YNL106C] or INP53 [YOR109W] | -
r_3125No1: PI 3-P phosphatase (1-16:1, 2-18:1), cytoplasm (No1) | 3.3347e-07 holo_prot_P47147 + pmet_r_3125 -> phosphate + 1-phosphatidyl-1D-myo-inositol (1-16:1, 2-18:1) | cytoplasm | - | YMR1 [YJR110W] | -
r_3125No2: PI 3-P phosphatase (1-16:1, 2-18:1), cytoplasm (No2) | 2.5253e-05 holo_prot_P50942 + pmet_r_3125 -> phosphate + 1-phosphatidyl-1D-myo-inositol (1-16:1, 2-18:1) | cytoplasm | - | INP52 [YNL106C] | -
r_3125No3: PI 3-P phosphatase (1-16:1, 2-18:1), cytoplasm (No3) | 2.5253e-05 holo_prot_Q12271 + pmet_r_3125 -> phosphate + 1-phosphatidyl-1D-myo-inositol (1-16:1, 2-18:1) | cytoplasm | - | INP53 [YOR109W] | -
r_3189No2: PI 3,5-P2 phosphatase (1-16:1, 2-18:1), cytoplasm (No2) | 2.5253e-05 holo_prot_Q12271 + pmet_r_3189 -> phosphate + 1-phosphatidyl-1D-myo-inositol 3-phosphate (1-16:1, 2-18:1) | cytoplasm | - | INP53 [YOR109W] | -
arm_r_3190: PI 3,5-P2 phosphatase (1-18:0, 2-18:1), cytoplasm (arm) | H2O + 1-phosphatidyl-1D-myo-inositol 3,5-bisphosphate (1-18:0, 2-18:1) -> pmet_r_3190 | cytoplasm | - | INP52 [YNL106C] or INP53 [YOR109W] | -
r_3190No1: PI 3,5-P2 phosphatase (1-18:0, 2-18:1), cytoplasm (No1) | 2.5253e-05 holo_prot_P50942 + pmet_r_3190 -> phosphate + 1-phosphatidyl-1D-myo-inositol 3-phosphate (1-18:0, 2-18:1) | cytoplasm | - | INP52 [YNL106C] | -
arm_r_3126: PI 3-P phosphatase (1-18:0, 2-18:1), cytoplasm (arm) | H2O + 1-phosphatidyl-1D-myo-inositol 3-phosphate (1-18:0, 2-18:1) -> pmet_r_3126 | cytoplasm | - | YMR1 [YJR110W] or INP52 [YNL106C] or INP53 [YOR109W] | -
r_3126No1: PI 3-P phosphatase (1-18:0, 2-18:1), cytoplasm (No1) | 3.3347e-07 holo_prot_P47147 + pmet_r_3126 -> phosphate + 1-phosphatidyl-1D-myo-inositol (1-18:0, 2-18:1) | cytoplasm | - | YMR1 [YJR110W] | -
r_3126No2: PI 3-P phosphatase (1-18:0, 2-18:1), cytoplasm (No2) | 2.5253e-05 holo_prot_P50942 + pmet_r_3126 -> phosphate + 1-phosphatidyl-1D-myo-inositol (1-18:0, 2-18:1) | cytoplasm | - | INP52 [YNL106C] | -
r_3126No3: PI 3-P phosphatase (1-18:0, 2-18:1), cytoplasm (No3) | 2.5253e-05 holo_prot_Q12271 + pmet_r_3126 -> phosphate + 1-phosphatidyl-1D-myo-inositol (1-18:0, 2-18:1) | cytoplasm | - | INP53 [YOR109W] | -
r_3190No2: PI 3,5-P2 phosphatase (1-18:0, 2-18:1), cytoplasm (No2) | 2.5253e-05 holo_prot_Q12271 + pmet_r_3190 -> phosphate + 1-phosphatidyl-1D-myo-inositol 3-phosphate (1-18:0, 2-18:1) | cytoplasm | - | INP53 [YOR109W] | -
arm_r_3191: PI 3,5-P2 phosphatase (1-18:1, 2-18:1), cytoplasm (arm) | H2O + 1-phosphatidyl-1D-myo-inositol 3,5-bisphosphate (1-18:1, 2-18:1) -> pmet_r_3191 | cytoplasm | - | INP52 [YNL106C] or INP53 [YOR109W] | -
r_3191No1: PI 3,5-P2 phosphatase (1-18:1, 2-18:1), cytoplasm (No1) | 2.5253e-05 holo_prot_P50942 + pmet_r_3191 -> phosphate + 1-phosphatidyl-1D-myo-inositol 3-phosphate (1-18:1, 2-18:1) | cytoplasm | - | INP52 [YNL106C] | -
arm_r_3127: PI 3-P phosphatase (1-18:1, 2-18:1), cytoplasm (arm) | H2O + 1-phosphatidyl-1D-myo-inositol 3-phosphate (1-18:1, 2-18:1) -> pmet_r_3127 | cytoplasm | - | YMR1 [YJR110W] or INP52 [YNL106C] or INP53 [YOR109W] | -
r_3127No1: PI 3-P phosphatase (1-18:1, 2-18:1), cytoplasm (No1) | 3.3347e-07 holo_prot_P47147 + pmet_r_3127 -> phosphate + 1-phosphatidyl-1D-myo-inositol (1-18:1, 2-18:1) | cytoplasm | - | YMR1 [YJR110W] | -
r_3127No2: PI 3-P phosphatase (1-18:1, 2-18:1), cytoplasm (No2) | 2.5253e-05 holo_prot_P50942 + pmet_r_3127 -> phosphate + 1-phosphatidyl-1D-myo-inositol (1-18:1, 2-18:1) | cytoplasm | - | INP52 [YNL106C] | -
r_3127No3: PI 3-P phosphatase (1-18:1, 2-18:1), cytoplasm (No3) | 2.5253e-05 holo_prot_Q12271 + pmet_r_3127 -> phosphate + 1-phosphatidyl-1D-myo-inositol (1-18:1, 2-18:1) | cytoplasm | - | INP53 [YOR109W] | -
r_3191No2: PI 3,5-P2 phosphatase (1-18:1, 2-18:1), cytoplasm (No2) | 2.5253e-05 holo_prot_Q12271 + pmet_r_3191 -> phosphate + 1-phosphatidyl-1D-myo-inositol 3-phosphate (1-18:1, 2-18:1) | cytoplasm | - | INP53 [YOR109W] | -
arm_r_3200: PI 4,5-P2 phosphatase (1-16:0, 2-16:1), cytoplasm (arm) | H2O + 1-phosphatidyl-1D-myo-inositol 4,5-bisphosphate (1-16:0, 2-16:1) -> pmet_r_3200 | cytoplasm | - | INP51 [YIL002C] or INP52 [YNL106C] or INP53 [YOR109W] | -
r_3200No1: PI 4,5-P2 phosphatase (1-16:0, 2-16:1), cytoplasm (No1) | 2.5253e-05 holo_prot_P40559 + pmet_r_3200 -> phosphate + 1-phosphatidyl-1D-myo-inositol 4-phosphate (1-16:0, 2-16:1) | cytoplasm | - | INP51 [YIL002C] | -
arm_r_3152: PI 4-P phosphatase (1-16:0, 2-16:1), cytoplasm (arm) | H2O + 1-phosphatidyl-1D-myo-inositol 4-phosphate (1-16:0, 2-16:1) -> pmet_r_3152 | cytoplasm | - | INP52 [YNL106C] or INP53 [YOR109W] | -
r_3152No1: PI 4-P phosphatase (1-16:0, 2-16:1), cytoplasm (No1) | 2.5253e-05 holo_prot_P50942 + pmet_r_3152 -> phosphate + 1-phosphatidyl-1D-myo-inositol (1-16:0, 2-16:1) | cytoplasm | - | INP52 [YNL106C] | -
r_3152No2: PI 4-P phosphatase (1-16:0, 2-16:1), cytoplasm (No2) | 2.5253e-05 holo_prot_Q12271 + pmet_r_3152 -> phosphate + 1-phosphatidyl-1D-myo-inositol (1-16:0, 2-16:1) | cytoplasm | - | INP53 [YOR109W] | -
r_3200No2: PI 4,5-P2 phosphatase (1-16:0, 2-16:1), cytoplasm (No2) | 2.5253e-05 holo_prot_P50942 + pmet_r_3200 -> phosphate + 1-phosphatidyl-1D-myo-inositol 4-phosphate (1-16:0, 2-16:1) | cytoplasm | - | INP52 [YNL106C] | -
r_3200No3: PI 4,5-P2 phosphatase (1-16:0, 2-16:1), cytoplasm (No3) | 2.5253e-05 holo_prot_Q12271 + pmet_r_3200 -> phosphate + 1-phosphatidyl-1D-myo-inositol 4-phosphate (1-16:0, 2-16:1) | cytoplasm | - | INP53 [YOR109W] | -
arm_r_3201: PI 4,5-P2 phosphatase (1-16:1, 2-16:1), cytoplasm (arm) | H2O + 1-phosphatidyl-1D-myo-inositol 4,5-bisphosphate (1-16:1, 2-16:1) -> pmet_r_3201 | cytoplasm | - | INP51 [YIL002C] or INP52 [YNL106C] or INP53 [YOR109W] | -
r_3201No1: PI 4,5-P2 phosphatase (1-16:1, 2-16:1), cytoplasm (No1) | 2.5253e-05 holo_prot_P40559 + pmet_r_3201 -> phosphate + 1-phosphatidyl-1D-myo-inositol 4-phosphate (1-16:1, 2-16:1) | cytoplasm | - | INP51 [YIL002C] | -
arm_r_3153: PI 4-P phosphatase (1-16:1, 2-16:1), cytoplasm (arm) | H2O + 1-phosphatidyl-1D-myo-inositol 4-phosphate (1-16:1, 2-16:1) -> pmet_r_3153 | cytoplasm | - | INP52 [YNL106C] or INP53 [YOR109W] | -
r_3153No1: PI 4-P phosphatase (1-16:1, 2-16:1), cytoplasm (No1) | 2.5253e-05 holo_prot_P50942 + pmet_r_3153 -> phosphate + 1-phosphatidyl-1D-myo-inositol (1-16:1, 2-16:1) | cytoplasm | - | INP52 [YNL106C] | -
r_3153No2: PI 4-P phosphatase (1-16:1, 2-16:1), cytoplasm (No2) | 2.5253e-05 holo_prot_Q12271 + pmet_r_3153 -> phosphate + 1-phosphatidyl-1D-myo-inositol (1-16:1, 2-16:1) | cytoplasm | - | INP53 [YOR109W] | -
r_3201No2: PI 4,5-P2 phosphatase (1-16:1, 2-16:1), cytoplasm (No2) | 2.5253e-05 holo_prot_P50942 + pmet_r_3201 -> phosphate + 1-phosphatidyl-1D-myo-inositol 4-phosphate (1-16:1, 2-16:1) | cytoplasm | - | INP52 [YNL106C] | -
r_3201No3: PI 4,5-P2 phosphatase (1-16:1, 2-16:1), cytoplasm (No3) | 2.5253e-05 holo_prot_Q12271 + pmet_r_3201 -> phosphate + 1-phosphatidyl-1D-myo-inositol 4-phosphate (1-16:1, 2-16:1) | cytoplasm | - | INP53 [YOR109W] | -
arm_r_3202: PI 4,5-P2 phosphatase (1-18:0, 2-16:1), cytoplasm (arm) | H2O + 1-phosphatidyl-1D-myo-inositol 4,5-bisphosphate (1-18:0, 2-16:1) -> pmet_r_3202 | cytoplasm | - | INP51 [YIL002C] or INP52 [YNL106C] or INP53 [YOR109W] | -
r_3202No1: PI 4,5-P2 phosphatase (1-18:0, 2-16:1), cytoplasm (No1) | 2.5253e-05 holo_prot_P40559 + pmet_r_3202 -> phosphate + 1-phosphatidyl-1D-myo-inositol 4-phosphate (1-18:0, 2-16:1) | cytoplasm | - | INP51 [YIL002C] | -
arm_r_3154: PI 4-P phosphatase (1-18:0, 2-16:1), cytoplasm (arm) | H2O + 1-phosphatidyl-1D-myo-inositol 4-phosphate (1-18:0, 2-16:1) -> pmet_r_3154 | cytoplasm | - | INP52 [YNL106C] or INP53 [YOR109W] | -
r_3154No1: PI 4-P phosphatase (1-18:0, 2-16:1), cytoplasm (No1) | 2.5253e-05 holo_prot_P50942 + pmet_r_3154 -> phosphate + 1-phosphatidyl-1D-myo-inositol (1-18:0, 2-16:1) | cytoplasm | - | INP52 [YNL106C] | -
r_3154No2: PI 4-P phosphatase (1-18:0, 2-16:1), cytoplasm (No2) | 2.5253e-05 holo_prot_Q12271 + pmet_r_3154 -> phosphate + 1-phosphatidyl-1D-myo-inositol (1-18:0, 2-16:1) | cytoplasm | - | INP53 [YOR109W] | -
r_3202No2: PI 4,5-P2 phosphatase (1-18:0, 2-16:1), cytoplasm (No2) | 2.5253e-05 holo_prot_P50942 + pmet_r_3202 -> phosphate + 1-phosphatidyl-1D-myo-inositol 4-phosphate (1-18:0, 2-16:1) | cytoplasm | - | INP52 [YNL106C] | -
r_3202No3: PI 4,5-P2 phosphatase (1-18:0, 2-16:1), cytoplasm (No3) | 2.5253e-05 holo_prot_Q12271 + pmet_r_3202 -> phosphate + 1-phosphatidyl-1D-myo-inositol 4-phosphate (1-18:0, 2-16:1) | cytoplasm | - | INP53 [YOR109W] | -
arm_r_3203: PI 4,5-P2 phosphatase (1-18:1, 2-16:1), cytoplasm (arm) | H2O + 1-phosphatidyl-1D-myo-inositol 4,5-bisphosphate (1-18:1, 2-16:1) -> pmet_r_3203 | cytoplasm | - | INP51 [YIL002C] or INP52 [YNL106C] or INP53 [YOR109W] | -